# Spliceosome - Zonotrichia albicollis (white-throated sparrow)
KEGG pathway zab03040
Organism: Zonotrichia albicollis (white-throated sparrow) (Eukaryotes > Animals > Birds > Passeriformes)
Projected from a reference pathway through KEGG orthologs, so not all of it need apply to this organism.
Class: Genetic Information Processing > Transcription

Genes:
* 113459304: U2 spliceosomal RNA [K14277]
* 113459648: U5 spliceosomal RNA [K14279]
* 113460572: U6 spliceosomal RNA [K14280]
* DDX46 (102061642): probable ATP-dependent RNA helicase DDX46 [K12811; EC 5.6.2.7]
* DHX38 (102070436): pre-mRNA-splicing factor ATP-dependent RNA helicase PRP16 [K12815; EC 5.6.2.6]
* CDC40 (102066896): pre-mRNA-processing factor 17 [K12816]
* PRPF18 (102072136): pre-mRNA-splicing factor 18 isoform X1 [K12817]
* DHX8 (102075086): ATP-dependent RNA helicase DHX8 [K12818; EC 5.6.2.6]
* SLU7 (102073745): pre-mRNA-splicing factor SLU7 isoform X1 [K12819]
* DHX15 (102070350): pre-mRNA-splicing factor ATP-dependent RNA helicase DHX15 [K12820; EC 5.6.2.6]
* SNRPB (102073545): small nuclear ribonucleoprotein-associated proteins B and B' [K11086]
* SNRPD1 (102070708): small nuclear ribonucleoprotein Sm D1 [K11087]
* SNRPD2 (102072167): small nuclear ribonucleoprotein Sm D2 [K11096]
* SNRPD3 (102069909): small nuclear ribonucleoprotein Sm D3 [K11088]
* SNRPF (102065741): small nuclear ribonucleoprotein F [K11098]
* SNRPA (102061412): U1 small nuclear ribonucleoprotein A [K11091]
* SNRPC (102073251): U1 small nuclear ribonucleoprotein C isoform X1 [K11095]
* PRPF40A (102062979): pre-mRNA-processing factor 40 homolog A [K12821]
* RBM25 (102067299): RNA-binding protein 25 isoform X1 [K12822]
* DDX5 (102069289): probable ATP-dependent RNA helicase DDX5 [K12823; EC 5.6.2.7]
* TCERG1 (102072432): transcription elongation regulator 1 [K12824]
* SNRPA1 (102067523): U2 small nuclear ribonucleoprotein A' [K11092]
* SNRPB2 (102063698): U2 small nuclear ribonucleoprotein B'' [K11094]
* SF3A1 (102066566): splicing factor 3A subunit 1 [K12825]
* SF3A3 (102069549): splicing factor 3A subunit 3 [K12827]
* SF3B1 (102068396): splicing factor 3B subunit 1 isoform X1 [K12828]
* SF3B3 (102071484): splicing factor 3B subunit 3 [K12830]
* SF3B5 (102071949): splicing factor 3B subunit 5 [K12832]
* SF3B6 (106629168): splicing factor 3B subunit 6 [K12833]
* PHF5A (102072418): PHD finger-like domain-containing protein 5A [K12834]
* DDX42 (102060776): ATP-dependent RNA helicase DDX42 [K12835; EC 5.6.2.7]
* U2AF1 (102068633): splicing factor U2AF 35 kDa subunit isoform X1 [K12836]
* PUF60 (102075271): poly(U)-binding-splicing factor PUF60 [K12838]
* SMNDC1 (102065692): survival of motor neuron-related-splicing factor 30 [K12839]
* RBM17 (102066096): splicing factor 45 isoform X1 [K12840]
* CHERP (102060597): calcium homeostasis endoplasmic reticulum protein [K12841]
* U2SURP (102071659): U2 snRNP-associated SURP motif-containing protein isoform X1 [K12842]
* RP9 (102071827): retinitis pigmentosa 9 protein [K19604]
* LSM3 (102063304): U6 snRNA-associated Sm-like protein LSm3 [K12622]
* LSM5 (102064188): U6 snRNA-associated Sm-like protein LSm5 [K12624]
* LSM6 (102068980): U6 snRNA-associated Sm-like protein LSm6 [K12625]
* LSM7 (102060656): U6 snRNA-associated Sm-like protein LSm7 [K12626]
* LSM8 (102069144): LSM8 homolog, U6 small nuclear RNA associated [K12627]
* PRPF3 (102062330): U4/U6 small nuclear ribonucleoprotein Prp3 [K12843]
* PRPF4 (102070731): U4/U6 small nuclear ribonucleoprotein Prp4 [K12662]
* PPIH (102064382): peptidyl-prolyl cis-trans isomerase H [K09567; EC 5.2.1.8]
* PRPF31 (102064520): LOW QUALITY PROTEIN: U4/U6 small nuclear ribonucleoprotein Prp31 [K12844]
* SNU13 (102069827): NHP2-like protein 1 [K12845]
* SNRNP27 (102064492): U4/U6.U5 small nuclear ribonucleoprotein 27 kDa protein [K12846]
* USP39 (102072692): U4/U6.U5 tri-snRNP-associated protein 2-like [K12847]
* ZMAT2 (102063437): zinc finger matrin-type protein 2 [K12848]
* PRPF38A (102074583): pre-mRNA-splicing factor 38A [K12849]
* PRPF38B (102060981): pre-mRNA-splicing factor 38B [K12850]
* EFTUD2 (102068600): 116 kDa U5 small nuclear ribonucleoprotein component [K12852]
* PRPF6 (102062904): pre-mRNA-processing factor 6 [K12855]
* PRPF8 (102061568): pre-mRNA-processing-splicing factor 8 [K12856]
* DDX23 (102067940): probable ATP-dependent RNA helicase DDX23 [K12858; EC 5.6.2.7]
* TXNL4A (102068375): thioredoxin-like protein 4A isoform X2 [K12859]
* PRPF19 (102064830): pre-mRNA-processing factor 19 [K10599; EC 2.3.2.27]
* CDC5L (102064875): cell division cycle 5-like protein [K12860]
* BCAS2 (102064210): pre-mRNA-splicing factor SPF27 [K12861]
* PLRG1 (102062945): pleiotropic regulator 1 [K12862]
* CWC15 (102074848): spliceosome-associated protein CWC15 homolog [K12863]
* CTNNBL1 (102068578): beta-catenin-like protein 1 [K12864]
* HSPA8 (102061525): heat shock cognate 71 kDa protein [K03283]
* WBP11 (102074089): WW domain-binding protein 11 [K12866]
* SNW1 (102062683): SNW domain-containing protein 1 [K06063]
* SYF2 (102071911): pre-mRNA-splicing factor SYF2 [K12868]
* CRNKL1 (102061098): crooked neck-like protein 1 [K12869]
* 102070110: crooked neck-like protein 1 [K12869]
* ISY1 (102068483): pre-mRNA-splicing factor ISY1 homolog [K12870]
* PPIL1 (102061293): peptidyl-prolyl cis-trans isomerase-like 1 [K12733; EC 5.2.1.8]
* PPIE (102069084): peptidyl-prolyl cis-trans isomerase E [K09564; EC 5.2.1.8]
* CCDC12 (106630071): coiled-coil domain-containing protein 12 [K12871]
* RBM22 (102064293): pre-mRNA-splicing factor RBM22 [K12872]
* AQR (102072759): RNA helicase aquarius [K12874]
* EIF4A3 (102071238): eukaryotic initiation factor 4A-III [K13025; EC 5.6.2.7]
* MAGOH (102075285): protein mago nashi homolog [K12877]
* THOC1 (102065352): THO complex subunit 1 [K12878]
* THOC2 (102063651): THO complex subunit 2 isoform X1 [K12879]
* THOC3 (102071165): THO complex subunit 3 [K12880]
* ALYREF (102071977): THO complex subunit 4 [K12881]
* NCBP1 (102063852): nuclear cap-binding protein subunit 1 [K12882]
* NCBP2 (102062071): nuclear cap-binding protein subunit 2 [K12883]
* 102068871: nuclear cap-binding protein subunit 2 [K12883]
* HNRNPA3 (102074884): heterogeneous nuclear ribonucleoprotein A3 isoform X1 [K12741]
* RBMX (102061235): RNA-binding motif protein, X chromosome isoform X1 [K12885]
* HNRNPK (102071127): heterogeneous nuclear ribonucleoprotein K isoform X1 [K12886]
* HNRNPM (102063517): heterogeneous nuclear ribonucleoprotein M isoform X2 [K12887]
* HNRNPU (102072539): heterogeneous nuclear ribonucleoprotein U [K12888]
* SRSF1 (102060580): serine/arginine-rich splicing factor 1 [K12890]
* SRSF3 (102065985): serine/arginine-rich splicing factor 3 [K12892]
* 102060784: serine/arginine-rich splicing factor 5 [K12893]
* SRSF5 (102063633): serine/arginine-rich splicing factor 5 [K12893]
* SRSF6 (102062560): serine/arginine-rich splicing factor 6 [K12893]
* SRSF4 (102061967): serine/arginine-rich splicing factor 4 [K12893]
* 102069534: serine/arginine-rich splicing factor 7 isoform X1 [K12896]
* SRSF7 (102070367): serine/arginine-rich splicing factor 7 [K12896]
* TRA2B (102073419): transformer-2 protein homolog beta isoform X2 [K12897]
* TRA2A (102068606): transformer-2 protein homolog alpha [K12897]
* SRSF10 (102064206): serine/arginine-rich splicing factor 10 isoform X1 [K12900]
